Reactions with no subsystem in Clostridium collagenovorans DSM 3089
Subsystem of EMBL GEMs Clostridium collagenovorans DSM 3089, a genome-scale metabolic model of Clostridium collagenovorans DSM 3089. It holds 8 reactions and 7 genes.

1. Cysteine transaminase irreversible (CYSTAi), EC 2.6.1.3
   L-Glutamate + Mercaptopyruvate → 2-Oxoglutarate + L-Cysteine  (cytosol)
   Genes: WP_072832669.1

2. Cysteine lyase (nadph) (CYSLY3)
   L-Cysteine + H+ + NADPH → L-Alanine + Hydrogen sulfide + NADP+  (cytosol)
   Genes: WP_072832728.1

3. Biomass reaction (Growth)
   0.000215957 10-Formyltetrahydrofolate + 0.497466 L-Alanine + 0.000215957 S-Adenosyl-L-methionine + 0.286451 L-Arginine + 0.233442 L-Asparagine + 0.233442 L-Aspartate + 52.4155 ATP + 0.00504062 Calcium + 0.00504062 Chloride + 0.000557809 CoA + 9.68419e-05 Co2+ + 0.129292 CTP + 0.000686609 Cu2+ + 0.0886878 L-Cysteine + 0.0253397 DATP + 0.0261638 DCTP + 0.0261638 DGTP + 0.0253397 DTTP + 0.000215957 FAD + 0.00650293 Fe2+ + 0.00756142 Fe3+ + 0.254849 L-Glutamine + 0.254849 L-Glutamate + 0.59329 Glycine + 0.208303 GTP + 47.0666 H2O + 0.0917461 L-Histidine + 0.281354 L-Isoleucine + 0.189029 Potassium + 0.436303 L-Leucine + 0.332324 L-Lysine + 0.148832 L-Methionine + 0.00840103 Magnesium + 0.000215957 5,10-Methylenetetrahydrofolate + 0.000669178 Mn2+ + 9.68419e-05 Menaquinol 8 + 0.00177318 NAD+ + 0.000432883 NADP+ + 0.179414 L-Phenylalanine + 0.214074 L-Proline + 0.000215957 Pyridoxal 5'-phosphate + 0.000215957 Riboflavin + 0.208977 L-Serine + 0.004201 Sulfate + 0.000215957 5,6,7,8-Tetrahydrofolate + 0.000215957 Thiamine diphosphate + 0.245675 L-Threonine + 0.0550478 L-Tryptophan + 0.133541 L-Tyrosine + 0.0968419 Undecaprenyl-diphospho-N-acetylmuramoyl-(N-acetylglucosamine)-L-ala-D-glu-meso-2,6-diaminopimeloyl-D-ala-D-ala + 0.139553 UTP + 0.409798 L-Valine + 0.000330231 Zinc → 52.2462 ADP + 52.2462 H+ + 52.242 Phosphate + 0.749462 Diphosphate  (cytosol)

4. SCYSSL (SCYSSL_1)
   2 Reduced glutathione + S-Sulfo-L-cysteine ⇌ L-Cysteine + Oxidized glutathione + H+ + Sulfite  (cytosol)

5. NADH oxidase (NOX), EC 1.6.3.3
   H+ + NADH + O2 → Hydrogen peroxide + NAD+  (cytosol)
   Genes: WP_072830467.1 and WP_072831375.1

6. Oxygen Independent coproporphyrinogen-III oxidase (CPPPGOAN2_1)
   2 S-Adenosyl-L-methionine + Coproporphyrinogen III + 2 NADPH + 2 Ferredoxin (oxidized form 4:2) → 2 CO2 + 2 5'-Deoxyadenosine + 2 H+ + 2 L-Methionine + 2 NADP+ + Protoporphyrinogen IX + 2 Ferredoxin (reduced form 4:2)  (cytosol)
   Genes: WP_072832306.1

7. Ferredoxin : nadp reductase (FRNDPR2r_1)
   H+ + NADH + 2 NADP+ + Ferredoxin (reduced form 4:2) → NAD+ + 2 NADPH + Ferredoxin (oxidized form 4:2)  (cytosol)
   Genes: WP_072831339.1

8. Pyruvate synthase (POR_2)
   CoA + Pyruvate + Ferredoxin (oxidized form 4:2) ⇌ Acetyl-CoA + CO2 + H+ + Ferredoxin (reduced form 4:2)  (cytosol)
   Genes: WP_072829499.1

Genes: WP_072832306.1, WP_072832728.1, WP_072832669.1, WP_072831339.1, WP_072830467.1, WP_072831375.1, WP_072829499.1